Aromatic Compound degradation in Pedobacter rhizosphaerae DSM 18610
Subsystem of EMBL GEMs Pedobacter rhizosphaerae DSM 18610, a genome-scale metabolic model of Pedobacter rhizosphaerae DSM 18610. It holds 5 reactions and 3 genes.
The model file names no subsystems; reactions are grouped by the subsystem or pathway that their identifiers have in BiGG, VMH, KEGG or MetaCyc, so a group may be only a fragment of its pathway.

- NAD+ + Benzyl alcohol <=> H+ + NADH + Benzaldehyde in the cytosol. Benzyl alcohol dehydrogenase (EC 1.1.1.90), no gene assigned.
- H2O + NAD+ + Benzaldehyde => 2 H+ + NADH + Benzoate in the cytosol. Benzaldehyde dehydrogenase (EC 1.2.1.29), no gene assigned.
- 4 H+ + Succinyl-CoA + Benzoate <=> Succinate + Benzoyl-CoA in the cytosol. Succinyl:benzoate CoA transferase, no gene assigned.
- 4-Hydroxybenzoate + Succinyl-CoA <=> Succinate + 4 hydroxybenoyl CoA in the cytosol. Succinyl:4-hydroxybenzoate CoA transferase, no gene assigned.
- 6 H+ + 4 hydroxybenoyl CoA + Ferredoxin (reduced form 4:2) => H2O + Benzoyl-CoA + Ferredoxin (oxidized form 4:2) in the cytosol. 4-hydroxybenzoylCoA reducatse, encoded by WP_090882424.1 and WP_090882426.1 and WP_090882428.1.

Genes: WP_090882424.1, WP_090882426.1, WP_090882428.1